# Tyrosine metabolism - Micromonospora cathayae
KEGG pathway mcay00350
Organism: Micromonospora cathayae (Prokaryotes > Bacteria > Actinomycetota > Micromonospora)
Genes are placed on KEGG's reference pathway by orthology. The organism may not use every step.
Only part of this genome's gene assignments is listed here.
Class: Metabolism > Amino acid metabolism

[Reactions]
  L-Tyrosine <=> 3-(4-Hydroxyphenyl)pyruvate. L-Tyrosine + 2-Oxoglutarate <=> 3-(4-Hydroxyphenyl)pyruvate + L-Glutamate (R00734, EC 2.6.1.9). Catalysed by histidinol-phosphate aminotransferase: hisC (PVK37_04205).
  4-Fumarylacetoacetate => Acetoacetate + Fumarate. Acetoacetate + Fumarate <=> 4-Fumarylacetoacetate + H2O (R01364, EC 3.7.1.2). Catalysed by fumarylacetoacetase: fahA (PVK37_04225).
  Maleylpyruvate <=> 3-Fumarylpyruvate (R03868, EC 5.2.1.4). Catalysed by maleylpyruvate isomerase: PVK37_27845.
